(R)-mevalonate biosynthesis in Bos indicus x Bos taurus

Class: Metabolic intermediate biosynthesis. Proteins placed by automatic annotation (unreviewed entries).

Sub-pathway: (R)-mevalonate from acetyl-CoA
Step 2 of 3: hydroxymethylglutaryl-CoA synthase (EC 2.3.3.10). Genes: HMGCS2 (A0A4W2GJ74), HMGCS1 (A0A4W2HGX9)
  acetoacetyl-CoA + acetyl-CoA + H2O = (3S)-3-hydroxy-3-methylglutaryl-CoA + CoA + H(+) [RHEA:10188]
Step 3 of 3: hydroxymethylglutaryl-CoA reductase (NADPH) (EC 1.1.1.34). Genes: ENSBIXG00000024659.1 (A0A4W2D6R3)
  (R)-mevalonate + 2 NADP(+) + CoA = (3S)-3-hydroxy-3-methylglutaryl-CoA + 2 NADPH + 2 H(+) [RHEA:15989]
